Organism: Marinactinospora thermotolerans DSM 45154. Proteins placed by automatic annotation (unreviewed entries).

Sub-pathway: heme O from protoheme
Step 1 of 1: heme o synthase (EC 2.5.1.141). Genes: ctaB (SAMN02745673_03127, A0A1T4S399)
  heme b + (2E,6E)-farnesyl diphosphate + H2O = Fe(II)-heme o + diphosphate [RHEA:28070]

Pathway: heme O biosynthesis (porphyrin-containing compound metabolism) in Marinactinospora thermotolerans DSM 45154.
